Phenylalanine metabolism in Mycobacterium attenuatum
Subsystem of 2341084.3 (emmamglass/ProbioticsAndWomensHealth), a genome-scale metabolic model of Mycobacterium attenuatum. It holds 33 reactions and 101 genes.
The model file names no subsystems; reactions are grouped by the subsystem or pathway that their identifiers have in BiGG, VMH, KEGG or MetaCyc, so a group may be only a fragment of its pathway.
Gene identifiers with a prefix, such as mkn:MKAN_24845, appear to be sequence matches in KEGG and can belong to other species.

reaction | equation | compartment | EC | gene rule | PMID
2,3-Dehydroadipyl-Coa Hydratase | (3S)-3-Hydroxyadipyl-CoA <-> 5-Carboxy-2-pentenoyl-CoA + H2O | cytosol | 4.2.1.17 | mkn:MKAN_24845 or mkn:MKAN_25500 or mkn:MKAN_08900 or dex:HWD60_13890 or mkn:MKAN_27170 or mkn:MKAN_10305 or mkn:MKAN_11740 or mkn:MKAN_11570 or mkn:MKAN_16660 or sok:D0B54_16600 or jaj:EKL02_06545 or mkn:MKAN_19500 or mkn:MKAN_08175 or rav:AAT18_08660 or nca:Noca_0802 or mkn:MKAN_19490 or mxe:MYXE_17250 or mkn:MKAN_09340 or mkn:MKAN_07455 or mkn:MKAN_13465 or mkn:MKAN_10935 or mkn:MKAN_18175 or mkn:MKAN_23265 or mkn:MKAN_19300 or mkn:MKAN_00875 or mkn:MKAN_13990 or mkn:MKAN_08170 or mkn:MKAN_10100 or mkn:MKAN_09625 or mkn:MKAN_29055 or mmae:MMARE11_48490 or mkn:MKAN_09985 or mkn:MKAN_16625 | -
3-oxo-5,6-dehydrosuberyl-CoA thiolase | (5Z)-7-carboxy-3-oxohept-5-enoyl-CoA + CoA <-> Acetyl-CoA + 5-Carboxy-2-pentenoyl-CoA | cytosol | 2.3.1.16 | mee:DA075_29075 or nfa:NFA_41970 or aoi:AORI_2881 or mthn:4412656_01806 or aalg:AREALGSMS7_02917 or psuu:Psuf_001480 or bne:DA69_10250 | -
Succinyl-CoA:acetyl-CoA C-acyltransferase | Acetyl-CoA + Succinyl-CoA <-> 3-Oxoadipyl-CoA + CoA | cytosol | 2.3.1.-, 2.3.1.16, 2.3.1.174 | mkn:MKAN_21520 or mkn:MKAN_10280 or mkn:MKAN_09965 or mkn:MKAN_07495 or mkn:MKAN_24925 | -
3-Hydroxyadipyl-Coa Dehydrogenase | NAD + (3S)-3-Hydroxyadipyl-CoA <-> 3-Oxoadipyl-CoA + NADH + H+ | cytosol | 1.1.1.157, 1.1.1.35 | mkn:MKAN_28550 or mkn:MKAN_18255 or mkn:MKAN_22905 or mkn:MKAN_09625 | -
Acetaldehyde Dehydrogenase (Acetylating) | NAD + CoA + Acetaldehyde <-> NADH + Acetyl-CoA + H+ | cytosol | 1.2.1.10 | mkn:MKAN_11840 or mkn:MKAN_22935 or mkn:MKAN_22340 | -
3-(3-Hydroxyphenyl)Propanoate,Nadh:Oxygen Oxidoreductase (2-Hydroxylating) | Dihydro-3-coumaric acid + NADH + O2 + H+ -> 2,3-Dihydroxyphenylpropanoate + H2O + NAD | cytosol | 1.14.13.127 | mkn:MKAN_22325 or mkn:MKAN_10220 or roo:G5S37_12710 or mkn:MKAN_03140 or mav:MAV_2736 | -
2,3-dihydroxypheylpropionate 1,2-dioxygenase | O2 + 2,3-Dihydroxyphenylpropanoate -> 2-Hydroxy-6-oxonona-2,4-diene-1,9-dioate + H+ | cytosol | 1.13.11.16 | mkn:MKAN_10215 | -
2-Hydroxy-6-Oxonona-2,4-Diene-1,9-Dioate Succinylhydrolase | 2-Hydroxy-6-oxonona-2,4-diene-1,9-dioate + H2O -> Succinate + H+ + Oxopent-4-enoate | cytosol | 3.7.1.-, 3.7.1.14 | mkn:MKAN_09895 or mkn:MKAN_10225 | -
2-oxopent-4-enoate hydratase | Oxopent-4-enoate + H2O <-> 4-Hydroxy-2-oxovalerate | cytosol | 4.2.1.80 | mkn:MKAN_22335 or mcx:BN42_90031 | -
4-Hydroxy-2-Oxopentanoate Pyruvate-Lyase (Acetaldehyde-Forming) | Pyruvate + Acetaldehyde <-> 4-Hydroxy-2-oxovalerate | cytosol | 4.1.3.39 | mkn:MKAN_22345 or mkn:MKAN_11835 | -
(2E)-3-(3-Hydroxyphenyl)Prop-2-Enoate,Nadh:Oxygen Oxidoreductase (2-Hydroxylating) | 3-Coumaric acid + NADH + O2 + H+ -> 2,3-dihydroxicinnamic acid + H2O + NAD | cytosol | 1.14.13.127 | mkn:MKAN_22325 or mkn:MKAN_10220 or roo:G5S37_12710 or mkn:MKAN_03140 or mav:MAV_2736 | -
2,3-dihydroxycinnamate 1,2-dioxygenase | O2 + 2,3-dihydroxicinnamic acid -> 2-Hydroxy-6-ketononatrienedioate + H+ | cytosol | 1.13.11.16 | mkn:MKAN_10215 | -
2-hydroxy-6-ketononotrienedioate hydrolase | H2O + 2-Hydroxy-6-ketononatrienedioate -> H+ + Fumarate + Oxopent-4-enoate | cytosol | 3.7.1.-, 3.7.1.14 | mkn:MKAN_09895 or mkn:MKAN_10225 | -
2-(1,2-Epoxy-1,2-Dihydrophenyl)Acetyl-Coa Isomerase | 2-Oxepin-2(3H)-ylideneacetyl-CoA -> 2-(1,2-Epoxy-1,2-dihydrophenyl)acetyl-CoA | cytosol | 5.3.3.18 | mee:DA075_29075 or nfa:NFA_41970 or aoi:AORI_2881 or mthn:4412656_01806 or aalg:AREALGSMS7_02917 or psuu:Psuf_001480 or bne:DA69_10250 | -
Phenylalanine Transaminase | L-Glutamate + Phenylpyruvate <-> 2-Oxoglutarate + L-Phenylalanine | cytosol | 2.6.1.1, 2.6.1.5, 2.6.1.57 | mkn:MKAN_03255 or mkn:MKAN_27850 or mkn:MKAN_13980 or mkn:MKAN_20230 or mkn:MKAN_19890 or dge:Dgeo_1627 | -
L-Phenylalanine:Oxygen Oxidoreductase (Decarboxylating) | O2 + L-Phenylalanine -> H2O + CO2 + 2-Phenylacetamide | cytosol | 1.11.1.21, 1.11.1.7, 1.13.12.9 | mkn:MKAN_01265 | -
2-phenylacetamide amidohydrolase | 2-Phenylacetamide + H2O + H+ <-> NH3 + PACT | cytosol | 3.5.1.4 | mkn:MKAN_10420 or mkn:MKAN_24340 or mkn:MKAN_11480 or mkn:MKAN_10930 or mkn:MKAN_06715 or mkn:MKAN_04770 or vei:Veis_0353 or lagg:B0E33_10030 | -
Aldehyde Dehydrogenase (Phenylacetaldehyde, Nad) | alpha-Tolualdehyde + H2O + NAD <-> PACT + NADH + H+ | cytosol | 1.2.1.39, 1.2.1.5 | rhb:NY08_3164 or luo:HHL09_10800 | -
Aldehyde:NADP+ oxidoreductase | H2O + NADP + alpha-Tolualdehyde <-> NADPH + H+ + PACT | cytosol | 1.2.1.5 | rhb:NY08_3164 | -
Phenylacetate-Coa Ligase | ATP + CoA + PACT -> Phenylacetyl-CoA + PPi + AMP + 2 H+ | cytosol | 6.2.1.30 | dwd:DSCW_47150 or ccro:CMC5_017730 or dov:DSCO28_35770 | -
Phenylacetyl-Coa:Oxygen Oxidoreductase (1,2-Epoxidizing) | NADPH + O2 + H+ + Phenylacetyl-CoA -> H2O + NADP + 2-(1,2-Epoxy-1,2-dihydrophenyl)acetyl-CoA | cytosol | 1.14.13.149 | npn:JI59_20045 or kqi:F1D05_35305 or samy:DB32_005349 | -
R09840 | H2O + Phenylacetyl-CoA -> 2-phenylacetate + CoA + H+ | cytosol | 3.1.2.- | mrh:MycrhN_4958 or mlv:CVS47_00253 | -
phenylacetyl-CoA:quinone oxidoreductase | H2O + 2 Chinone + Phenylacetyl-CoA <-> Phenylglyoxylyl-CoA + 2 Quinol | cytosol | 1.17.5.1 | tcl:Tchl_0105 | -
phenylglyoxylyl-CoA hydrolase | H2O + Phenylglyoxylyl-CoA -> Benzoylformate + CoA + H+ | cytosol | 3.1.2.25 | tcl:Tchl_0105 | -
L-Phenylalanine Ammonia-Lyase (Trans-Cinnamate-Forming) | L-Phenylalanine -> (E)-Cinnamate + NH3 | cytosol | 4.3.1.24, 4.3.1.25, 4.3.1.5 | - | -
trans-Cinnamate,NADH:oxygen oxidoreductase (2,3-hydroxylating) | (E)-Cinnamate + NADH + O2 + H+ -> cis-3-(3-Carboxyethenyl)-3,5-cyclohexadiene-1,2-diol + NAD | cytosol | 1.14.12.19 | sphr:BSY17_3468 or mkn:MKAN_00605 or salu:DC74_7662 or mkn:MKAN_19550 | -
(2E)-3-(Cis-5,6-Dihydroxycyclohexa-1,3-Dien-1-Yl)Prop-2-Enoate:Nad+ Oxidoreductase | NAD + cis-3-(3-Carboxyethenyl)-3,5-cyclohexadiene-1,2-diol -> 2,3-dihydroxicinnamic acid + NADH + H+ | cytosol | 1.3.1.87 | mpa:MAP_2736 | -
Phenylpropanoate:NAD+ delta2-oxidoreductase | NADH + H+ + (E)-Cinnamate <-> Phenylpropanoate + NAD | cytosol | 1.3.1.31 | nth:Nther_1849 | -
3-phenylpropanoate,NADH:oxygen oxidoreductase (2,3-hydroxylating) | Phenylpropanoate + NADH + O2 + H+ -> cis-3-(3-carboxyethyl)-3,5-cyclohexadiene-1,2-diol + NAD | cytosol | 1.14.12.19 | sphr:BSY17_3468 or mkn:MKAN_00605 or salu:DC74_7662 or mkn:MKAN_19550 | -
3-(Cis-5,6-Dihydroxycyclohexa-1,3-Dien-1-Yl)Propanoate:Nad+ Oxidoreductase | NAD + cis-3-(3-carboxyethyl)-3,5-cyclohexadiene-1,2-diol -> NADH + H+ + 2,3-Dihydroxyphenylpropanoate | cytosol | 1.3.1.87 | mpa:MAP_2736 | -
Caffeoyl-CoA O-methyltransferase | Caffeoyl-CoA + S-Adenosyl-L-methionine <-> Feruloyl-CoA + S-Adenosyl-homocysteine + H+ | cytosol | 2.1.1.104 | rca:Rcas_1933 or tco:Theco_1395 | -
Aminephen-Rxn.P | Phenethylamine + H2O + O2 -> NH3 + H2O2 + alpha-Tolualdehyde | cytosol | 1.4.3.21, 1.4.3.4, 1.4.3.6 | mkn:MKAN_07765 or mkn:MKAN_03485 or mkn:MKAN_22055 | -
N-Benzoylglycine amidohydrolase | Hippurate + H2O <-> Glycine + Benzoate | cytosol | 3.5.1.32 | cser:CCO03_03485 | -

Genes: mkn:MKAN_24845, mkn:MKAN_25500, mkn:MKAN_08900, dex:HWD60_13890, mkn:MKAN_27170, mkn:MKAN_10305, mkn:MKAN_11740, mkn:MKAN_11570, mkn:MKAN_16660, sok:D0B54_16600, jaj:EKL02_06545, mkn:MKAN_19500, mkn:MKAN_08175, rav:AAT18_08660, nca:Noca_0802, mkn:MKAN_19490, mxe:MYXE_17250, mkn:MKAN_09340, mkn:MKAN_07455, mkn:MKAN_13465, mkn:MKAN_10935, mkn:MKAN_18175, mkn:MKAN_23265, mkn:MKAN_19300, mkn:MKAN_00875, mkn:MKAN_13990, mkn:MKAN_08170, mkn:MKAN_10100, mkn:MKAN_09625, mkn:MKAN_29055, mmae:MMARE11_48490, mkn:MKAN_09985, mkn:MKAN_16625, mkn:MKAN_22325, mkn:MKAN_10220, roo:G5S37_12710, mkn:MKAN_03140, mav:MAV_2736, mkn:MKAN_28550, mkn:MKAN_18255, mkn:MKAN_22905, mee:DA075_29075, nfa:NFA_41970, aoi:AORI_2881, mthn:4412656_01806, aalg:AREALGSMS7_02917, psuu:Psuf_001480, bne:DA69_10250, sphr:BSY17_3468, mkn:MKAN_00605, salu:DC74_7662, mkn:MKAN_19550, rhb:NY08_3164, luo:HHL09_10800, dwd:DSCW_47150, ccro:CMC5_017730, dov:DSCO28_35770, mkn:MKAN_21520, mkn:MKAN_10280, mkn:MKAN_09965, mkn:MKAN_07495, mkn:MKAN_24925, mkn:MKAN_03255, mkn:MKAN_27850, mkn:MKAN_13980, mkn:MKAN_20230, mkn:MKAN_19890, dge:Dgeo_1627, rca:Rcas_1933, tco:Theco_1395, mkn:MKAN_10420, mkn:MKAN_24340, mkn:MKAN_11480, mkn:MKAN_10930, mkn:MKAN_06715, mkn:MKAN_04770, vei:Veis_0353, lagg:B0E33_10030, mpa:MAP_2736, npn:JI59_20045, kqi:F1D05_35305, samy:DB32_005349, mrh:MycrhN_4958, mlv:CVS47_00253, tcl:Tchl_0105, mkn:MKAN_22335, mcx:BN42_90031, mkn:MKAN_01265, mkn:MKAN_07765, mkn:MKAN_03485, mkn:MKAN_22055, mkn:MKAN_22345, mkn:MKAN_11835, mkn:MKAN_11840, mkn:MKAN_22935, mkn:MKAN_22340, mkn:MKAN_10215, mkn:MKAN_09895, mkn:MKAN_10225, nth:Nther_1849, cser:CCO03_03485